HSFA7/ HSFA6B-regulatory network-induced by drought and ABA.

Organism: Trifolium pratense
Source: Plant Reactome R-TPR-9623703

Inferred computationally, by protein orthology, from the curated rice pathway; names of forms and residue numbers follow that pathway's proteins.

Part of: Response to Drought
Contains the pathways:
- Abscisic acid (ABA) mediated signaling

Members (sub-pathways included) (14): LOC123884352, LOC123887238, LOC123894224, LOC123905491, LOC123916426, LOC123918215, LOC123919735, Tp57577_TGAC_v2_gene11142, Tp57577_TGAC_v2_gene11355, Tp57577_TGAC_v2_gene14986, Tp57577_TGAC_v2_gene16277, Tp57577_TGAC_v2_gene19024, Tp57577_TGAC_v2_gene22896, Tp57577_TGAC_v2_gene26684